Protein homeostasis > ubiquitin-proteasome system > ubiquitin-fold protein conjugation > Cullin-based ubiquitylation complexes > CUL3-BTB E3 ubiquitin ligase complexes > BTB/POZ substrate adaptor activities > substrate adaptor (BPM)
Solanum tuberosum, MapMan bin assignment (PLAZA 5.0)

Identifier: 19.2.2.8.2.2.6
Parent bin: Protein homeostasis > ubiquitin-proteasome system > ubiquitin-fold protein conjugation > Cullin-based ubiquitylation complexes > CUL3-BTB E3 ubiquitin ligase complexes > BTB/POZ substrate adaptor activities

Genes assigned to this bin (5):
- LOC102601643 (BTB/POZ and MATH domain-containing protein 2-like)
- LOC102602768 (BTB/POZ and MATH domain-containing protein 2)
- LOC102599562 (BTB/POZ and MATH domain-containing protein 4-like)
- LOC102588086 (BTB/POZ and MATH domain-containing protein 4-like)
- LOC102595349 (BTB/POZ and MATH domain-containing protein 3)
